Organism: Citrullus lanatus subsp. vulgaris cv. Charleston Gray
Source: WatermelonCyc enzyme list, placed on PMN pathways by enzyme name (computationally predicted pathway/genome database)

Steps:
1. an sn-glycerol 3-phosphate + H2O => an alcohol + sn-glycerol 3-phosphate + H+ (EC 3.1.4.46)
   enzyme: glycerophosphoryl diester phosphodiesterase, encoded by CLCG07G015300, CLCG08G001730, CLCG01G019310, CLCG00G006460, CLCG04G011770, CLCG05G013890, CLCG09G020970
2. an electron-transfer quinone + sn-glycerol 3-phosphate [in] => an electron-transfer quinol + glycerone phosphate [in] (EC 1.1.5.3; location: inner membrane (sensu Gram-negative Bacteria))
   no enzyme is linked to this step in the database

Genes (7): CLCG07G015300, CLCG08G001730, CLCG01G019310, CLCG00G006460, CLCG04G011770, CLCG05G013890, CLCG09G020970

Pathway name: glycerophosphodiester degradation

Identifier: PWY-6952
Pathway class: Glycerol Degradation
Linked pathways: glycerone phosphate -> glycolysis I (from glucose 6-phosphate)
Evidence in the reference record: experimental

Summary (from the reference record of this pathway):
Escherichia coli K12 possesses two systems the salvage of glycerophosphoryl diesters, the Glp system and the Ugp system.

In the Glp system, the glpQ gene encodes a periplasmic glycerophosphoryl diester phosphodiesterase (periplasmic GDP) which hydrolyzes deacylated phospholipids to an alcohol and sn-glycerol 3-phosphate. The latter is then transported into the cell by the GlpT transporter. Periplasmic GDP is specific for the glycerophospho- moiety of the substrate, while the alcohol can be any one of several alcohols. This provides the cell with the capability of channeling a wide variety of glycerophosphodiesters into the glpQT-encoded dissimilatory system.

In the Ugp system the diesters are hydrolyzed during transport at the cytoplasmic side of the inner membrane to sn-glycerol 3-phosphate and an alcohol by a cytoplasmic GDP, an enzyme encoded by the ugpQ gene. The Ugp system is induced when the cells are starved for inorganic phospate, which is generates phosphate by the system [PMID 1851953].

In Escherichia coli sn-glycerol 3-phosphate can be further metabolized to glycerone phosphate by either of two membrane-bound enzymes, depending on the growth conditions. The presumed role of this process is the salvage of glycerol and glycerol phosphates generated by the breakdown of phospholipids and triacylglycerol. Under aerobic conditions, a homodimeric aerobic glycerol-3-P dehydrogenase (encoded by the glpD gene) is produced, which can accept either oxygen or nitrate as the electron acceptor [PMID 340460]. Under anaerobic conditions, a different glycerol-3-P dehydrogenase is preferentially expressed. This tri-heteromeric protein complex, which is encoded by the glpACB operon, channels the electrons from sn-glycerol 3-phosphate to either fumarate or nitrate [PMID 3286606].
